Organism: Micromonospora narathiwatensis. Proteins placed by automatic annotation (unreviewed entries).

Sub-pathway: chorismate from D-erythrose 4-phosphate and phosphoenolpyruvate
Step 1 of 7: 3-deoxy-7-phosphoheptulonate synthase (EC 2.5.1.54). Genes: GA0070621_3159 (A0A1A8ZX31), GA0070621_3644 (A0A1A9A0Y4)
  D-erythrose 4-phosphate + phosphoenolpyruvate + H2O = 7-phospho-2-dehydro-3-deoxy-D-arabino-heptonate + phosphate [RHEA:14717]
Step 2 of 7: 3-dehydroquinate synthase (EC 4.2.3.4). Genes: aroB (GA0070621_0814, A0A1A8Z7J3)
  7-phospho-2-dehydro-3-deoxy-D-arabino-heptonate = 3-dehydroquinate + phosphate [RHEA:21968]
Step 3 of 7: 3-dehydroquinate dehydratase (EC 4.2.1.10). Genes: aroQ (GA0070621_0815, A0A1A8Z803)
  3-dehydroquinate = 3-dehydroshikimate + H2O [RHEA:21096]
Step 5 of 7: shikimate kinase (EC 2.7.1.71). Genes: aroK (GA0070621_0811, A0A1A8Z7Y6)
  shikimate + ATP = 3-phosphoshikimate + ADP + H(+) [RHEA:13121]
Step 6 of 7: 3-phosphoshikimate 1-carboxyvinyltransferase (EC 2.5.1.19). Genes: aroA (GA0070621_3847, A0A1A9A3N6)
  3-phosphoshikimate + phosphoenolpyruvate = 5-O-(1-carboxyvinyl)-3-phosphoshikimate + phosphate [RHEA:21256]
Step 7 of 7: chorismate synthase (EC 4.2.3.5). Genes: aroC (GA0070621_0810, A0A1A8Z7Q2)
  5-O-(1-carboxyvinyl)-3-phosphoshikimate = chorismate + phosphate [RHEA:21020]

Pathway: chorismate biosynthesis (metabolic intermediate biosynthesis) in Micromonospora narathiwatensis.
